Organism: Chlamydomonas reinhardtii
Source: MapMan bin assignment (PLAZA 5.0)

Genes assigned to this bin (1):
- CHLRE_12g516550v5 (uncharacterized protein)

MapMan bin: Protein modification > glycosylation > N-linked glycosylation > dolichol-phosphate-linked oligosaccharide precursor assembly > beta-1,4-mannosyl-transferase (ALG1)
Identifier: 18.1.1.4.3
Parent bin: Protein modification > glycosylation > N-linked glycosylation > dolichol-phosphate-linked oligosaccharide precursor assembly
